Organism: Neogale vison. Proteins placed by automatic annotation (unreviewed entries).

Sub-pathway: sulfite from sulfate
Step 2 of 3: adenylyl-sulfate kinase (EC 2.7.1.25). Genes: PAPS1 (U6DT95)
  adenosine 5'-phosphosulfate + ATP = 3'-phosphoadenylyl sulfate + ADP + H(+) [RHEA:24152]

Pathway: hydrogen sulfide biosynthesis (sulfur metabolism) in Neogale vison.
